Sphingolipid metabolism in Acanthisitta chloris

Class: Lipid metabolism. Proteins placed by automatic annotation (unreviewed entries).

Member: sphingomyelin phosphodiesterase (EC 3.1.4.12). Genes: N310_06007 (A0A091NZ36)
  a sphingomyelin + H2O = phosphocholine + an N-acylsphing-4-enine + H(+) [RHEA:19253]
  an N-(acyl)-sphingosylphosphocholine + H2O = an N-acyl-sphingoid base + phosphocholine + H(+) [RHEA:45300]
  1-hexadecanoyl-sn-glycero-3-phosphocholine + H2O = 1-hexadecanoyl-sn-glycerol + phosphocholine + H(+) [RHEA:41119]
  1-O-octadecyl-sn-glycero-3-phosphocholine + H2O = 1-O-octadecyl-sn-glycerol + phosphocholine + H(+) [RHEA:39923]
  a sphingosylphosphocholine + H2O = a sphingoid base + phosphocholine + H(+) [RHEA:45296]
  N-(hexadecanoyl)-sphing-4-enine-1-phosphocholine + H2O = N-hexadecanoylsphing-4-enine + phosphocholine + H(+) [RHEA:45644]
  N-(15Z-tetracosenoyl)sphing-4-enine-1-phosphocholine + H2O = N-(15Z-tetracosenoyl)-sphing-4-enine + phosphocholine + H(+) [RHEA:45320]
  N-(tetracosanoyl)-sphing-4-enine-1-phosphocholine + H2O = N-tetracosanoyl-sphing-4-enine + phosphocholine + H(+) [RHEA:45324]
Member. Genes: N310_10065 (A0A091MEQ8), N310_02326 (A0A091MFH9), N310_01818 (A0A091MJN3), N310_04090 (A0A091NC29), N310_07542 (A0A091P256)
  sphinganine + octadecanoyl-CoA = N-(octadecanoyl)-sphinganine + CoA + H(+) [RHEA:36547]
Member. Genes: N310_12393 (A0A091NVF3)
  UDP-alpha-D-xylose + an N-acylsphing-4-enine = a beta-D-xylosyl-(1<->1')-N-acylsphing-4-enine + UDP + H(+) [RHEA:70243]
  N-(9Z-octadecenoyl)-sphing-4-enine + UDP-alpha-D-xylose = beta-D-xylosyl-(1<->1')-N-(9Z-octadecenoyl)-sphing-4-enine + UDP + H(+) [RHEA:70247]
Other members. Genes: N310_03545 (A0A091MRP3)
